UMP biosynthesis via salvage pathway in Collybiopsis confluens

Class: Pyrimidine metabolism. Proteins placed by automatic annotation (unreviewed entries).

Other members. Genes: D9757_002367 (A0A8H5MF17)
